Organism: Miscanthus sinensis
Source: MapMan bin assignment (PLAZA 5.0)

Transcription factor protease (2):
Misin18G054200, Misin19G053300

Transcription factor protease (2):
Misin05G230800, Misin06G203800

Transcription factor (3):
Misin04G375500, Misin16G139100, Misin17G139800

Regulatory co-chaperone (3):
Misin07G006100, Misin08G002300, Misin19G007300

MapMan bin: Multi-process regulation > UPR (Unfolded Protein Response) signalling > S1P/S2P-bZIP17/28 pathway
Identifier: 27.11.2
Parent bin: Multi-process regulation > UPR (Unfolded Protein Response) signalling
Child terms with annotated genes: Multi-process regulation > UPR (Unfolded Protein Response) signalling > S1P/S2P-bZIP17/28 pathway > transcription factor protease (S1P) (2); Multi-process regulation > UPR (Unfolded Protein Response) signalling > S1P/S2P-bZIP17/28 pathway > transcription factor protease (S2P) (2); Multi-process regulation > UPR (Unfolded Protein Response) signalling > S1P/S2P-bZIP17/28 pathway > transcription factor (bZIP17/28) (3); Multi-process regulation > UPR (Unfolded Protein Response) signalling > S1P/S2P-bZIP17/28 pathway > regulatory co-chaperone (BAG7) (3)
